MapMan bin: RNA processing > RNA modification > pseudouridylation > tRNA pseudouridine synthase (TruA)
Species: Allium sativum
Database: MapMan bin assignment (PLAZA 5.0)
Identifier: 16.5.3.1
Parent bin: RNA processing > RNA modification > pseudouridylation

Genes assigned to this bin (10):
Asa0G01474, Asa1G04403, Asa1G04407, Asa2G02557, Asa2G02571, Asa2G02861, Asa3G00178, Asa5G02024, Asa5G02843, Asa7G06738
